γ-glutamyl cycle (plant pathway)

Organism: Zea mays CML322
Source: MaizeGDB_E2P2_CML322 E2P2 pathway table (computationally predicted pathway/genome database)

Identifier: PWYQT-4470
Synonyms: glutathione metabolism; GSH metabolism
Pathway class: γ-Glutamyl Cycles
Linked pathways: glutathione -> glutathione biosynthesis
Evidence in the reference record: experimental
References: PMID 16660609, 7937837, 1112810, 18768907

Summary (from the reference record of this pathway):
General background: Glutathione plays many important roles in plants. It helps maintain redox homeostasis, protects against photosynthetically-generated hydrogen peroxide, aids in the sequestration of xenobiotics and heavy metals, participates in cell cycle regulation, and contributes to the amino acid pools [PMID 18768907]. There is evidence that plants and animals share many similar enzymes involved in glutathione metabolism, however, they appear to employ these enzymes differently [PMID 18768907].

About the pathway: This pathway was identified in plants many years after the discovery of the γ-glutamyl cycle pathway. There are a few important differences that distinguish this pathway. First of all, it appears to occur within the cell and may not require the import of compounds from the extracellular space. Second, the γ-glutamyl cyclotransferase(s) in the plant pathway seem to act directly on glutathione, γ-glutamylcysteine, or other γ-glutamyl conjugates, so it does not require the activity of γ-glutamyl transpeptidases [PMID 18768907]. Glutathione is likely to be the primary target of GGC activity in Arabidopsis because γ-glutamylcysteine is present at much lower levels in cells and its concentration does not seem to strongly affect 5OP synthesis [PMID 18768907].

Many of the later steps of the pathway are conserved between the γ-glutamyl cycle variant and this pathway.

First, 5-oxoprolinase (5OPase) produces 5-oxoproline [PMID 18768907]. Similar experiments from other plants also confirm the presence of these enzymatic activities [PMID 7445678] [PMID 16660609] [PMID 11302195]. The final steps to close the cycle are carried out by glutamate-cysteine ligase and glutathione-synthase. The formation of the amide linkage between cysteine and glutamate is catalyzed by the glutamate-cysteine ligase; the reaction has been regarded as rate-limiting step in the formation of glutathione and was characterized in Arabidopsis thaliana [PMID 1112810] [PMID 7937837]. Glutathione synthetase is a physiological dimer and catalyzes the ATP-dependent conversion of L-γ-glutamylcysteine to glutathione. The enzyme has been found and characterized in Arabidopsis confirming its molecular function by recombinant expressed protein and functional complementation of glutathione synthase deficient heterologous organisms [PMID 8612643] [PMID 8914526] [PMID 15302873].

Interestingly, this pathway, and more specifically, 5OP, may be a significant contributor to glutamate pools in the leaves, flowers, and siliques (but not roots) of Arabidopsis plants [PMID 18768907].

Reactions in order:
1. glutathione => 5-oxo-L-proline + L-cysteinylglycine (RXNQT-4304)
   no enzyme is linked to this step in the database
   follows step 5
2. L-cysteinylglycine + H2O => L-cysteine + glycine (EC 3.4.13.18; RXN-6622)
   no enzyme is linked to this step in the database
3. 5-oxo-L-proline + 2 H2O + ATP => H+ + L-glutamate + phosphate + ADP (EC 3.5.2.9; 5-OXOPROLINASE-ATP-HYDROLYSING-RXN)
   enzyme: 5-oxoprolinase (ATP-hydrolyzing), encoded by Zm00025ab022110
   follows step 1, 7
4. L-glutamate + L-cysteine + ATP => γ-L-glutamyl-L-cysteine + ADP + phosphate + H+ (EC 6.3.2.2; GLUTCYSLIG-RXN)
   enzyme: glutamate--cysteine ligase, encoded by Zm00025ab244900, Zm00025ab276350, Zm00025ab368630
   follows step 2
5. glycine + γ-L-glutamyl-L-cysteine + ATP => glutathione + ADP + phosphate + H+ (EC 6.3.2.3; GLUTATHIONE-SYN-RXN)
   enzyme: glutathione synthase, encoded by Zm00025ab118680, Zm00025ab118700, Zm00025ab118740, Zm00025ab118790, Zm00025ab118800, Zm00025ab118820, Zm00025ab118830, Zm00025ab142640
6. glutathione => γ-L-glutamyl-L-cysteine (RXNQT-4306)
   no enzyme is linked to this step in the database
7. γ-L-glutamyl-L-cysteine => 5-oxo-L-proline (RXNQT-4305)
   no enzyme is linked to this step in the database

Genes (12): Zm00025ab022110, Zm00025ab244900, Zm00025ab276350, Zm00025ab368630, Zm00025ab118680, Zm00025ab118700, Zm00025ab118740, Zm00025ab118790, Zm00025ab118800, Zm00025ab118820, Zm00025ab118830, Zm00025ab142640
